Organism: Prosthecodimorpha hirschii. Proteins placed by automatic annotation (unreviewed entries).

Sub-pathway: AMP from ADP
Step 1 of 1: adenylate kinase (EC 2.7.4.3). Genes: adk (ABB55_03810, A0A0P6WAD7)
  AMP + ATP = 2 ADP [RHEA:12973]

Sub-pathway: AMP from adenine
Step 1 of 1: adenine phosphoribosyltransferase (EC 2.4.2.7). Genes: apt (ABB55_08730, A0A0P6VJV8)
  AMP + diphosphate = 5-phospho-alpha-D-ribose 1-diphosphate + adenine [RHEA:16609]

Pathway: AMP biosynthesis via salvage pathway (purine metabolism) in Prosthecodimorpha hirschii.
